N-acetylneuraminate degradation in Kineosphaera limosa NBRC 100340

Class: Amino-sugar metabolism. Proteins placed by automatic annotation (unreviewed entries).

Sub-pathway: D-fructose 6-phosphate from N-acetylneuraminate
Step 5 of 5: glucosamine-6-phosphate deaminase (EC 3.5.99.6). Genes: nagB (KILIM_022_00180, K6X9M3)
  alpha-D-glucosamine 6-phosphate + H2O = beta-D-fructose 6-phosphate + NH4(+) [RHEA:12172]
